Phytohormone action > auxin > perception and signal transduction > substrate adaptor of SCF ubiquitin ligase (TIR1/AFB)
Coffea canephora, MapMan bin assignment (PLAZA 5.0)

Identifier: 11.2.2.1
Parent bin: Phytohormone action > auxin > perception and signal transduction

Genes assigned to this bin (4):
- Cc01_g20300
- Cc07_g01170
- Cc10_g15520
- Cc02_g12380
